Glycine biosynthesis in Flavobacterium sediminis

Class: Amino-acid biosynthesis. Proteins placed by automatic annotation (unreviewed entries).

Sub-pathway: glycine from L-serine
Step 1 of 1: glycine hydroxymethyltransferase (EC 2.1.2.1). Genes: glyA (DI487_12555, A0A2U8QWT9)
  (6R)-5,10-methylene-5,6,7,8-tetrahydrofolate + glycine + H2O = (6S)-5,6,7,8-tetrahydrofolate + L-serine [RHEA:15481]
